Pathway: Virion - Hepatitis viruses - Astyanax mexicanus (Mexican tetra)
KEGG pathway amex03272
Organism: Astyanax mexicanus (Mexican tetra) (Eukaryotes > Animals > Fishes > Characiformes)
Derived from the reference map by orthology, which does not show that the pathway is active here.
Class: Genetic Information Processing > Information processing in viruses

Genes
* fap (103026538): dipeptidyl peptidase 4 [K01278; EC 3.4.14.5]
* dpp4 (103047380): dipeptidyl peptidase 4-like [K01278; EC 3.4.14.5]
* egfra (103031629): epidermal growth factor receptor [K04361; EC 2.7.10.1]
* 103032492: epidermal growth factor receptor isoform X1 [K04361; EC 2.7.10.1]
* cldn3c (103021333): claudin-3 isoform X1 [K06087]
* cldn15lb (103021374): claudin 15-like b isoform X1 [K06087]
* cldn11a (103021504): claudin-11a [K06087]
* 103022432: claudin-14 [K06087]
* cldng (103023156): claudin-like protein ZF-A9 [K06087]
* 103024462: claudin-34-like [K06087]
* 103024779: claudin-22 [K06087]
* cldn7b (103024982): claudin-7-B [K06087]
* cldn11b (103025625): claudin-11b [K06087]
* cldn10c (103026878): claudin-10 [K06087]
* cldn10l2 (103027352): claudin-10 [K06087]
* 103027562: claudin-23-like [K06087]
* cldn10b (103027668): claudin-10 isoform X1 [K06087]
* 103029479: claudin-20 [K06087]
* cldn33b (103029803): putative claudin-24 [K06087]
* 103030097: claudin-23-like [K06087]
* cldnk (103030348): claudin k [K06087]
* 103030598: claudin-20 [K06087]
* 103031271: claudin-15-like isoform X1 [K06087]
* 103032228: claudin-4-like [K06087]
* 103032540: claudin-4-like [K06087]
* 103033265: claudin-4-like [K06087]
* cldn31 (103033904): claudin-9 [K06087]
* 103034216: claudin-3-like [K06087]
* cldn2 (103034351): claudin-2 [K06087]
* cldn34a (103034459): claudin-34 [K06087]
* cldni (103034911): claudin i [K06087]
* cldn7a (103035548): claudin-7-A [K06087]
* cldn10e (103038864): claudin-10 [K06087]
* cldn10d (103039383): claudin-10 [K06087]
* cldn10a (103039687): claudin-10a [K06087]
* cldn18 (103039897): claudin-18 [K06087]
* cldn26 (103040335): putative claudin-24 [K06087]
* cldn15a (103041259): claudin-15a [K06087]
* cldn8.1 (103043067): claudin-8 [K06087]
* cldn1 (103043157): claudin-1 [K06087]
* cldn12 (103044220): claudin-12 [K06087]
* 103044452: claudin-19 isoform X1 [K06087]
* cldn5b (103044497): claudin-5b [K06087]
* cldn35 (103044735): claudin-4 [K06087]
* cldn19 (103044839): claudin-19 isoform X1 [K06087]
* 103046732: claudin-4 [K06087]
* 103046798: claudin-18 isoform X1 [K06087]
* cldn5a (103047064): claudin 5a [K06087]
* 107196870: claudin-23-like [K06087]
* cldn15la (107197232): claudin 15-like a [K06087]
* 107197245: claudin-15 isoform X1 [K06087]
* 111194492: claudin-4-like [K06087]
* 111194493: claudin-4 [K06087]
* 111195803: claudin-23-like [K06087]
* si:ch73-61d6.3 (103026155): occludin [K06088]
* oclnb (103033778): occludin [K06088]
* oclna (103041966): occludin [K06088]
* hspg2 (103021689): basement membrane-specific heparan sulfate proteoglycan core protein isoform X1 [K06255]
* cd9a (103028636): CD9 molecule a isoform X1 [K06460]
* cd9b (103047295): CD9 molecule b isoform X1 [K06460]
* cd63 (103032697): CD63 antigen [K06497]
* cd81a (103037709): CD81 molecule a [K06508]
* cd81b (111196718): CD81 molecule b [K06508]
* lamp2 (103021444): lysosome-associated membrane glycoprotein 2 [K06528]
* lamp1b (103024119): lysosome-associated membrane glycoprotein 1b [K06528]
* lamp1a (103047616): lysosome-associated membrane glycoprotein 1a [K06528]
* epcam (103029958): epithelial cell adhesion molecule [K06737]
* 103041876: epithelial cell adhesion molecule [K06737]
* tsg101b (103024148): tumor susceptibility gene 101 protein [K12183]
* tsg101a (103047482): tumor susceptibility 101a [K12183]
* chmp4ba (103043292): charged multivesicular body protein 4b [K12194]
* 103033151: vacuolar protein sorting-associated protein 4B [K12196]
* vps4a (103042556): vacuolar protein sorting-associated protein 4A isoform X1 [K12196]
* vps4b (103042893): vacuolar protein sorting-associated protein 4B isoform X1 [K12196]
* chmp1b (103027543): charged multivesicular body protein 1b [K12197]
* 103041461: charged multivesicular body protein 1b isoform X1 [K12197]
* chmp1a (103042860): charged multivesicular body protein 1a [K12197]
* pdcd6ip (103031070): programmed cell death 6-interacting protein isoform X1 [K12200]
* ldlra (103022705): low density lipoprotein receptor a [K12473]
* ldlrb (103043840): low-density lipoprotein receptor [K12473]
* scarb1 (103028238): scavenger receptor class B member 1 isoform X1 [K13885]
* slc10a1 (103029201): solute carrier family 10 (sodium/bile acid cotransporter), member 1 [K14341]
* 103037734: solute carrier family 10 (sodium/bile acid cotransporter), member 1 [K14341]
* chmp7 (103036609): charged multivesicular body protein 7 [K15053]
* ist1 (103038493): vacuolar protein sorting-associated protein IST1 [K19476]
* tgoln2 (103027944): trans-Golgi network integral membrane protein [K27870]
